Organism: Micromonas commoda
Source: MapMan bin assignment (PLAZA 5.0)

Genes assigned to this bin (5):
MCO11G913, MCO13G310, MCO10G386, MCO16G012, MCO11G075

MapMan bin: Carbohydrate metabolism > starch metabolism > degradation > hydrolysis and phosphorolysis > amylase activities > alpha amylase
Identifier: 3.2.3.3.1.1
Parent bin: Carbohydrate metabolism > starch metabolism > degradation > hydrolysis and phosphorolysis > amylase activities
